External stimuli response > toxic compounds > arsenic > arsenate reductase (ACR2)
Davidia involucrata, MapMan bin assignment (PLAZA 5.0)

Identifier: 26.7.2.1
Parent bin: External stimuli response > toxic compounds > arsenic

Genes assigned to this bin (2):
- Dinv35800
- Dinv37325
